# Lysine biosynthesis - Fusobacterium mortiferum
KEGG pathway fmo00300
Organism: Fusobacterium mortiferum (Prokaryotes > Bacteria > Fusobacteriota > Fusobacterium)
Genes are placed on KEGG's reference pathway by orthology. The organism may not use every step.
Class: Metabolism > Amino acid metabolism

[Lysine biosynthesis, acetyl-DAP pathway, aspartate => lysine (module M00525, partly present)]
Step 1: L-Aspartate => 4-Phospho-L-aspartate. ATP + L-Aspartate <=> ADP + 4-Phospho-L-aspartate (R00480, EC 2.7.2.4). Catalysed by aspartate kinase: C4N19_08245.
Step 2: 4-Phospho-L-aspartate => L-Aspartate 4-semialdehyde. L-Aspartate 4-semialdehyde + Orthophosphate + NADP+ <=> 4-Phospho-L-aspartate + NADPH + H+ (R02291, EC 1.2.1.11). Catalysed by aspartate-semialdehyde dehydrogenase: C4N19_08240.
Step 3: L-Aspartate 4-semialdehyde => (2S,4S)-4-Hydroxy-2,3,4,5-tetrahydrodipicolinate. L-Aspartate 4-semialdehyde + Pyruvate <=> (2S,4S)-4-Hydroxy-2,3,4,5-tetrahydrodipicolinate + H2O (R10147, EC 4.3.3.7). Catalysed by 4-hydroxy-tetrahydrodipicolinate synthase: C4N19_08235.
Step 4: (2S,4S)-4-Hydroxy-2,3,4,5-tetrahydrodipicolinate => 2,3,4,5-Tetrahydrodipicolinate. 2,3,4,5-Tetrahydrodipicolinate + NAD+ + H2O <=> (2S,4S)-4-Hydroxy-2,3,4,5-tetrahydrodipicolinate + NADH + H+ (R04198, EC 1.17.1.8). Catalysed by 4-hydroxy-tetrahydrodipicolinate reductase: C4N19_08230. Alternatively: 2,3,4,5-Tetrahydrodipicolinate + NADP+ + H2O <=> (2S,4S)-4-Hydroxy-2,3,4,5-tetrahydrodipicolinate + NADPH + H+ (R04199, EC 1.17.1.8). Catalysed by 4-hydroxy-tetrahydrodipicolinate reductase: C4N19_08230.
Step 5: 2,3,4,5-Tetrahydrodipicolinate => N-Acetyl-L-2-amino-6-oxopimelate. 2,3,4,5-Tetrahydrodipicolinate + Acetyl-CoA + H2O <=> N-Acetyl-L-2-amino-6-oxopimelate + CoA (R04364, EC 2.3.1.89). Catalysed by tetrahydrodipicolinate N-acetyltransferase: dapD (C4N19_08225).
Step 6: N-Acetyl-L-2-amino-6-oxopimelate => N6-Acetyl-LL-2,6-diaminoheptanedioate. Reaction R04467. No gene is listed for this step.
Step 7: N6-Acetyl-LL-2,6-diaminoheptanedioate <=> LL-2,6-Diaminoheptanedioate. Reaction R02733. No gene is listed for this step.
Step 8: LL-2,6-Diaminoheptanedioate <=> meso-2,6-Diaminoheptanedioate (R02735, EC 5.1.1.7). Catalysed by diaminopimelate epimerase: C4N19_12940.
Step 9: meso-2,6-Diaminoheptanedioate => L-Lysine. meso-2,6-Diaminoheptanedioate <=> L-Lysine + CO2 (R00451, EC 4.1.1.20). Catalysed by diaminopimelate decarboxylase: lysA (C4N19_12945).

[Further reactions]
- N-Succinyl-LL-2,6-diaminoheptanedioate => LL-2,6-Diaminoheptanedioate. N-Succinyl-LL-2,6-diaminoheptanedioate + H2O <=> Succinate + LL-2,6-Diaminoheptanedioate (R02734, EC 3.5.1.18). Catalysed by succinyl-diaminopimelate desuccinylase: C4N19_01530, C4N19_10860, C4N19_13005.
- meso-2,6-Diaminoheptanedioate => UDP-N-acetylmuramoyl-L-alanyl-gamma-D-glutamyl-meso-2,6-diaminopimelate. ATP + UDP-N-acetylmuramoyl-L-alanyl-D-glutamate + meso-2,6-Diaminoheptanedioate <=> ADP + Orthophosphate + UDP-N-acetylmuramoyl-L-alanyl-gamma-D-glutamyl-meso-2,6-diaminopimelate (R02788, EC 6.3.2.13). Catalysed by UDP-N-acetylmuramoyl-L-alanyl-D-glutamate--2,6-diaminopimelate ligase: C4N19_00960.
- UDP-N-acetylmuramoyl-L-alanyl-gamma-D-glutamyl-meso-2,6-diaminopimelate => UDP-N-acetylmuramoyl-L-alanyl-D-glutamyl-6-carboxy-L-lysyl-D-alanyl-D-alanine. ATP + UDP-N-acetylmuramoyl-L-alanyl-gamma-D-glutamyl-meso-2,6-diaminopimelate + D-Alanyl-D-alanine <=> ADP + Orthophosphate + UDP-N-acetylmuramoyl-L-alanyl-D-glutamyl-6-carboxy-L-lysyl-D-alanyl-D-alanine (R04617, EC 6.3.2.10). Catalysed by UDP-N-acetylmuramoyl-tripeptide--D-alanyl-D-alanine ligase: C4N19_02395.
